Galactose degradation in Chlamydomonas reinhardtii

Organism: Chlamydomonas reinhardtii. PlantSEED functional roles with their genes and reactions; genes were assigned by protein similarity to curated Arabidopsis enzymes.

UDP-glucose dehydrogenase (EC 1.1.1.22)
  genes: Cre07.g357200.t1.2, Cre06.g278185.t1.1, Cre12.g532450.t1.2
  H2O + 2 NAD + UDP-glucose <=> 2 NADH + 3 H+ + UDPglucuronate
UDP-glucose 4-epimerase (EC 5.1.3.2)
  genes: Cre04.g214502.t1.1
  UDP-glucose <=> UDP-galactose
Aldose 1-epimerase (EC 5.1.3.3)
  genes: Cre06.g262050.t1.2
  beta D-Galactose <=> alpha-D-Galactose
Galactokinase (EC 2.7.1.6)
  genes: Cre17.g732300.t1.2
  ATP + alpha-D-Galactose <=> ADP + H+ + D-Galactose 1-phosphate
UTP--glucose-1-phosphate uridylyltransferase (EC 2.7.7.9)
  genes: Cre04.g229700.t1.2
  UTP + H+ + Glucose-1-phosphate <=> PPi + UDP-glucose

Class: Carbohydrates

MetaCyc pathways covered: D-galactose detoxification; D-galactose degradation I (Leloir pathway)